Bromopride Dopamine Antagonist Action Pathway (SMP0126582, PW128183)

Organism: Homo sapiens
Category: Metabolite Pathway / Drug Action

Description
Bromopride is a substituted benzamide. Bromopride in indicated in the treatment of nausea and vomiting, including PONV (post-operative nausea and vomiting), gastroesophageal reflux disease (GERD/GORD), as well as endoscopy preparation and radiographic studies of the GI tract.

Proteins
D(2) dopamine receptor (DRD2, P14416); Voltage-dependent P/Q-type calcium channel subunit alpha-1A (CACNA1A, O00555); Voltage-dependent L-type calcium channel subunit beta-1 (CACNB1, Q02641); Voltage-dependent calcium channel subunit alpha-2/delta-2 (CACNA2D2, Q9NY47); Sodium-dependent dopamine transporter (SLC6A3, Q01959); Synaptic vesicular amine transporter (SLC18A2, Q05940); Aromatic-L-amino-acid decarboxylase (DDC, P20711); Tyrosine 3-monooxygenase (TH, P07101)

Compounds and other labels in the diagram
Calcium; Carbon dioxide; Dihydrobiopterin; Dopamine; L-Dopa; L-Tyrosine; Oxygen; Pyridoxal 5'-phosphate; Sodium; Tetrahydrobiopterin; Water

Reactions among these elements
1. L-Tyrosine => L-Dopa; catalyst: Tyrosine 3-monooxygenase (TH)
2. L-Dopa => Dopamine + Carbon dioxide; catalyst: Aromatic-L-amino-acid decarboxylase (DDC)

References
PMID 29126136, PMID 2590185, PMID 1612608, PMID 1540578, PMID 2887169, PMID 2882428, PMID 2888085, PMID 11176968, PMID 10049321, PMID 8898206, PMID 1385409, PMID 1309651, PMID 7916667, PMID 9880589, PMID 10766861, PMID 10762351, PMID 1359373, PMID 1406597, PMID 8302271, PMID 8095030, PMID 8245983, PMID 7905859